L-tryptophan biosynthesis in Pseudomonas protegens CHA0

Class: Amino-acid biosynthesis. Proteins placed by automatic annotation (unreviewed entries).

Sub-pathway: L-tryptophan from chorismate
Step 1 of 5: anthranilate synthase (EC 4.1.3.27). Genes: trpE (PFLCHA0_c55820, A0A2C9EUQ7)
  chorismate + L-glutamine = anthranilate + pyruvate + L-glutamate + H(+) [RHEA:21732]
Step 2 of 5: anthranilate phosphoribosyltransferase (EC 2.4.2.18). Genes: trpD (PFLCHA0_c55750, A0A2C9EUG2)
  N-(5-phospho-beta-D-ribosyl)anthranilate + diphosphate = 5-phospho-alpha-D-ribose 1-diphosphate + anthranilate [RHEA:11768]
Step 3 of 5: phosphoribosylanthranilate isomerase (EC 5.3.1.24). Genes: trpF (PFLCHA0_c21190, A0A2C9EJU3)
  N-(5-phospho-beta-D-ribosyl)anthranilate = 1-(2-carboxyphenylamino)-1-deoxy-D-ribulose 5-phosphate [RHEA:21540]
Step 4 of 5: indole-3-glycerol-phosphate synthase (EC 4.1.1.48). Genes: trpC (PFLCHA0_c55740, A0A2C9EUF1)
  1-(2-carboxyphenylamino)-1-deoxy-D-ribulose 5-phosphate + H(+) = (1S,2R)-1-C-(indol-3-yl)glycerol 3-phosphate + CO2 + H2O [RHEA:23476]
Step 5 of 5: tryptophan synthase (EC 4.2.1.20). Genes: trpB (PFLCHA0_c00380, A0A2C9EDX3), trpA (PFLCHA0_c00370, A0A2C9EDZ3)
  (1S,2R)-1-C-(indol-3-yl)glycerol 3-phosphate + L-serine = D-glyceraldehyde 3-phosphate + L-tryptophan + H2O [RHEA:10532]
